A KEGG organism pathway
Organism: Chelatococcus daeguensis (Prokaryotes > Bacteria > Alphaproteobacteria > Chelatococcus)
Projected from a reference pathway through KEGG orthologs, so not all of it need apply to this organism.

## Reactions
- Methylphosphonate => alpha-D-Ribose 1-methylphosphonate 5-triphosphate. ATP + Methylphosphonate <=> alpha-D-Ribose 1-methylphosphonate 5-triphosphate + Adenine (R10185, EC 2.7.8.37). Catalysed by alpha-D-ribose 1-methylphosphonate 5-triphosphate synthase subunit PhnL: BOQ54_10855; alpha-D-ribose 1-methylphosphonate 5-triphosphate synthase subunit PhnI: BOQ54_10870; alpha-D-ribose 1-methylphosphonate 5-triphosphate synthase subunit PhnH: BOQ54_10875; alpha-D-ribose 1-methylphosphonate 5-triphosphate synthase subunit PhnG: BOQ54_10880.
- alpha-D-Ribose 1-methylphosphonate 5-triphosphate => alpha-D-Ribose 1-methylphosphonate 5-phosphate. alpha-D-Ribose 1-methylphosphonate 5-triphosphate + H2O <=> alpha-D-Ribose 1-methylphosphonate 5-phosphate + Diphosphate (R10186, EC 3.6.1.63). Catalysed by alpha-D-ribose 1-methylphosphonate 5-triphosphate diphosphatase: BOQ54_10850.
- alpha-D-Ribose 1-methylphosphonate 5-phosphate => Methane + alpha-D-Ribose 1,2-cyclic phosphate 5-phosphate. alpha-D-Ribose 1-methylphosphonate 5-phosphate + S-Adenosyl-L-methionine + Reduced acceptor <=> alpha-D-Ribose 1,2-cyclic phosphate 5-phosphate + Methane + L-Methionine + 5'-Deoxyadenosine + Acceptor (R10204, EC 4.7.1.1). Catalysed by alpha-D-ribose 1-methylphosphonate 5-phosphate C-P lyase: BOQ54_10865.
- alpha-D-Ribose 1,2-cyclic phosphate 5-phosphate => D-Ribose 1,5-bisphosphate. alpha-D-Ribose 1,2-cyclic phosphate 5-phosphate + H2O <=> D-Ribose 1,5-bisphosphate (R10205, EC 3.1.4.55). Catalysed by phosphoribosyl 1,2-cyclic phosphate phosphodiesterase: BOQ54_10070.

This pathway is Phosphonate and phosphinate metabolism - Chelatococcus daeguensis.
KEGG pathway cdq00440
Class: Metabolism > Metabolism of other amino acids

Natural products containing carbon-phosphorous bonds, so-called C-P compounds, are derivatives of phosphonate and phosphinate with substitution of alkyl group for hydrogen of phosphorus-hydrogen bonds. C-P compounds have been found in many organisms, but only protists and bacteria, mostly Actinobacteria, have biosynthetic capacity. A common reaction in the biosynthetic pathway is C-P bond forming reaction from phosphoenolpyruvate (PEP) to phosphonopyruvate (PnPy) catalyzed by PEP phosphomutase. 2-Aminoethylphosphonate (AEP) is the most abundant C-P compound in the natural world. AEP derivatives include phosphonoprotein, phosphonoglycan, and phosphonolipid. Other known C-P compounds are bioactive substances used in medicine (antibiotics) and agriculture (herbicide) such as fosfomycin, FR-33289, rhizocticin, and bialaphos.
